Lysine degradation - Pirellula staleyi
KEGG pathway psl00310
Organism: Pirellula staleyi (Prokaryotes > Bacteria > Planctomycetota > Pirellula)
Genes are placed on KEGG's reference pathway by orthology. The organism may not use every step.
Class: Metabolism > Amino acid metabolism

## Reactions
(S)-2-Hydroxyglutarate => 2-Oxoglutarate. (S)-2-Hydroxyglutarate + Quinone <=> 2-Oxoglutarate + Hydroquinone (R12217, EC 1.1.5.13). Catalysed by (S)-2-hydroxyglutarate dehydrogenase: Psta_2650.
Crotonoyl-CoA => (S)-3-Hydroxybutanoyl-CoA. (S)-3-Hydroxybutanoyl-CoA <=> Crotonoyl-CoA + H2O (R03026, EC 4.2.1.17). Catalysed by 3-hydroxyacyl-CoA dehydrogenase / enoyl-CoA hydratase / 3-hydroxybutyryl-CoA epimerase: Psta_1892.
(S)-3-Hydroxybutanoyl-CoA <=> Acetoacetyl-CoA. (S)-3-Hydroxybutanoyl-CoA + NAD+ <=> Acetoacetyl-CoA + NADH + H+ (R01975, EC 1.1.1.35). Catalysed by 3-hydroxyacyl-CoA dehydrogenase / enoyl-CoA hydratase / 3-hydroxybutyryl-CoA epimerase: Psta_1892.
Acetoacetyl-CoA => Acetyl-CoA. 2 Acetyl-CoA <=> CoA + Acetoacetyl-CoA (R00238, EC 2.3.1.9). Catalysed by acetyl-CoA C-acetyltransferase: Psta_2448.
L-2-Aminoadipate 6-semialdehyde <=> L-2-Aminoadipate (R13037). Catalysed by L-aminoadipate-semialdehyde dehydrogenase: Psta_1855.
Enzyme N6-(dihydrolipoyl)lysine => Enzyme N6-(lipoyl)lysine. Enzyme N6-(dihydrolipoyl)lysine + NAD+ <=> Enzyme N6-(lipoyl)lysine + NADH + H+ (R07618, EC 1.8.1.4). Catalysed by dihydrolipoyl dehydrogenase: Psta_3895.
L-Lysine <=> (3S)-3,6-Diaminohexanoate (R00461, EC 5.4.3.2). Catalysed by lysine 2,3-aminomutase: Psta_2400, Psta_3379.
4-Trimethylammoniobutanal => 4-Trimethylammoniobutanoate. 4-Trimethylammoniobutanal + NAD+ + H2O <=> 4-Trimethylammoniobutanoate + NADH + H+ (R03283, EC 1.2.1.3). Catalysed by aldehyde dehydrogenase (NAD+): Psta_2398.
